GMP biosynthesis in Micromonospora krabiensis

Class: Purine metabolism. Proteins placed by automatic annotation (unreviewed entries).

Sub-pathway: GMP from XMP (L-Gln route)
Step 1 of 1: GMP synthase (glutamine-hydrolyzing) (EC 6.3.5.2). Genes: guaA (GA0070620_5239, A0A1C3NAS6)
  XMP + L-glutamine + ATP + H2O = GMP + L-glutamate + AMP + diphosphate + 2 H(+) [RHEA:11680]
